AMP biosynthesis via salvage pathway in Paraburkholderia dioscoreae

Class: Purine metabolism. Proteins placed by automatic annotation (unreviewed entries).

Sub-pathway: AMP from ADP
Step 1 of 1: adenylate kinase (EC 2.7.4.3). Genes: adk (PDMSB3_3603, A0A5Q4ZEZ0)
  AMP + ATP = 2 ADP [RHEA:12973]

Sub-pathway: AMP from adenine
Step 1 of 1: adenine phosphoribosyltransferase (EC 2.4.2.7). Genes: apt (PDMSB3_0429, A0A5Q4Z7G6)
  AMP + diphosphate = 5-phospho-alpha-D-ribose 1-diphosphate + adenine [RHEA:16609]
